Selenocompound metabolism - Rathayibacter festucae
KEGG pathway rfs00450
Organism: Rathayibacter festucae (Prokaryotes > Bacteria > Actinomycetota > Rathayibacter)
Derived from the reference map by orthology, which does not show that the pathway is active here.
Class: Metabolism > Metabolism of other amino acids

## Reactions
- L-Selenocysteine => L-Selenocystathionine. O-Phosphorylhomoserine + L-Selenocysteine <=> L-Selenocystathionine + Orthophosphate (R04944, EC 2.5.1.48). Catalysed by cystathionine gamma-synthase: C1I64_11900.
- Selenohomocysteine => L-Selenomethionine. Selenohomocysteine + 5-Methyltetrahydropteroyltri-L-glutamate <=> L-Selenomethionine + Tetrahydropteroyltri-L-glutamate (R09365, EC 2.1.1.14). Catalysed by 5-methyltetrahydropteroyltriglutamate--homocysteine methyltransferase: C1I64_07245.
- L-Selenomethionine => Selenomethionyl-tRNA(Met). ATP + L-Selenomethionine + tRNA(Met) <=> AMP + Diphosphate + Selenomethionyl-tRNA(Met) (R04773, EC 6.1.1.10). Catalysed by methionyl-tRNA synthetase: C1I64_11020.
- L-Selenocysteine => L-Selenocystathionine. O-Succinyl-L-homoserine + L-Selenocysteine <=> L-Selenocystathionine + Succinate (R04946, EC 2.5.1.48). Catalysed by cystathionine gamma-synthase: C1I64_11900.
- Selenate => Selenite. Selenite + H2O + Ferricytochrome c <=> Selenate + Ferrocytochrome c (R07229, EC 1.97.1.9). Catalysed by putative selenate reductase molybdopterin-binding subunit: C1I64_04480.
- Selenite => Hydrogen selenide. Hydrogen selenide + 3 NADP+ + 3 H2O <=> Selenite + 3 NADPH + 5 H+ (R03596, EC 1.8.1.9). Catalysed by thioredoxin reductase (NADPH): trxB (C1I64_16360), C1I64_16390.
- Methylselenic acid => Methaneselenol. 2 NADPH + 2 H+ + Methylselenic acid <=> 2 NADP+ + 2 H2O + Methaneselenol (R09372, EC 1.8.1.9). Catalysed by thioredoxin reductase (NADPH): trxB, C1I64_16390.
